Tricarboxylic acid cycle in Halobacterium salinarum NRC-1

Class: Carbohydrate metabolism. Proteins placed by automatic annotation (unreviewed entries).

Sub-pathway: isocitrate from oxaloacetate
Step 1 of 2: citrate synthase (unknown stereospecificity) (EC 2.3.3.16); citrate (Si)-synthase (EC 2.3.3.1). Genes: citZ (VNG_2102G, Q9HNH4)
  oxaloacetate + acetyl-CoA + H2O = citrate + CoA + H(+) [RHEA:16845]

Sub-pathway: succinate from succinyl-CoA (ligase route)
Step 1 of 1: succinate--CoA ligase (ADP-forming) (EC 6.2.1.5); succinate--CoA ligase (GDP-forming) (EC 6.2.1.4). Genes: sucD (VNG_1542G, Q9HPP0)
  succinate + ATP + CoA = succinyl-CoA + ADP + phosphate [RHEA:17661]
  GTP + succinate + CoA = succinyl-CoA + GDP + phosphate [RHEA:22120]
